modelc (27410/27410-group-assigment-12): Glycerophospholipid metabolism (part 1 of 2)
Organism: Vibrio natriegens NBRC 15636 = ATCC 14048 = DSM 759
178 reactions and 22 genes.
The model file names no subsystems; reactions are grouped by the subsystem or pathway that their identifiers have in BiGG, VMH, KEGG or MetaCyc, so a group may be only a fragment of its pathway.

- Dodecanoyl-ACP (n-C12:0ACP) + H+ + Phosphate -> Acyl carrier protein + Dodecanoly-phosphate (n-C12:0) in the cytosol. Acyl-(acyl carrier protein):phosphate acyltransferase (C12:0), encoded by WP_020335644.1 or (WP_004406112.1 and WP_020335644.1).
- Dodecanoly-phosphate (n-C12:0) + Glycerol 3-phosphate -> 1-dodecanoyl-sn-glycerol 3-phosphate + H+ + Phosphate in the cytosol. Acyl-phosphate:glycerol-3-phosphate acyltransferase (C12:0), encoded by WP_020335866.1.
- 1-dodecanoyl-sn-glycerol 3-phosphate + Dodecanoyl-ACP (n-C12:0ACP) -> Acyl carrier protein + 1,2-didodecanoyl-sn-glycerol 3-phosphate in the cytosol. 1-tetradecanoyl-sn-glycerol 3-phosphate O-acyltransferase (n-C12:0) (EC 2.3.1.51), encoded by WP_014233066.1.
- CTP + H+ + 1,2-didodecanoyl-sn-glycerol 3-phosphate -> CDP-1,2-didodecanoylglycerol + Diphosphate in the cytosol. CDP-diacylglycerol synthetase (n-C12:0) (EC 2.7.7.41), encoded by WP_024373059.1.
- CDP-1,2-didodecanoylglycerol + Glycerol 3-phosphate -> CMP + H+ + Phosphatidylglycerophosphate (didodecanoyl, n-C12:0) in the cytosol. Phosphatidylglycerol synthase (n-C12:0) (EC 2.7.8.5), encoded by WP_014232394.1.
- H2O + Phosphatidylglycerophosphate (didodecanoyl, n-C12:0) -> Phosphatidylglycerol (didodecanoyl, n-C12:0) + Phosphate in the cytosol. Phosphatidylglycerol phosphate phosphatase (n-C14:0) (EC 3.1.3.27), encoded by WP_020333702.1 or WP_024372613.1.
- CDP-1,2-didodecanoylglycerol + L-Serine -> CMP + H+ + Phosphatidylserine (didodecanoyl, n-C12:0) in the cytosol. Phosphatidylserine syntase (n-C12:0) (EC 2.7.8.8), encoded by WP_020334021.1.
- H+ + Phosphatidylserine (didodecanoyl, n-C12:0) -> CO2 + Phosphatidylethanolamine (didodecanoyl, n-C12:0) in the cytosol. Phosphatidylserine decarboxylase (n-C12:0) (EC 4.1.1.65), encoded by WP_020336190.1.
- H2O + 1,2-didodecanoyl-sn-glycerol 3-phosphate -> 1,2-Diacyl-sn-glycerol (didodecanoyl, n-C12:0) + Phosphate in the cytosol. Phosphatidate phosphatase (n-C12:0), encoded by WP_024372613.1.
- 1,2-Diacyl-sn-glycerol (didodecanoyl, n-C12:0) + ATP -> ADP + H+ + 1,2-didodecanoyl-sn-glycerol 3-phosphate in the cytosol. Diacylglycerol kinase (n-C12:0), encoded by WP_014230592.1.
- Dodecanoly-phosphate (n-C12:0) + H2O -> Dodecanoate (n-C12:0) + 2 H+ + Phosphate in the cytosol. Acylphosphatase (C12:0), encoded by WP_014231913.1.
- 2-Acyl-sn-glycero-3-phosphoethanolamine (n-C12:0) + ATP + Dodecanoate (n-C12:0) -> AMP + Phosphatidylethanolamine (didodecanoyl, n-C12:0) + Diphosphate in the cytosol. 2-acyl-glycerophospho-ethanolamine acyltransferase (n-C12:0), encoded by WP_020336159.1.
- 2-Acyl-sn-glycero-3-phosphoglycerol (n-C12:0) + ATP + Dodecanoate (n-C12:0) -> AMP + Phosphatidylglycerol (didodecanoyl, n-C12:0) + Diphosphate in the cytosol. 2-acyl-glycerophospho-glycerol acyltransferase (n-C12:0), encoded by WP_020336159.1.
- H+ + Myristoyl-ACP (n-C14:0ACP) + Phosphate -> Acyl carrier protein + Tetradecanoyl-phosphate (n-C14:0) in the cytosol. Acyl-(acyl carrier protein):phosphate acyltransferase (C14:0), encoded by WP_020335644.1 or (WP_004406112.1 and WP_020335644.1).
- Glycerol 3-phosphate + Tetradecanoyl-phosphate (n-C14:0) -> 1-tetradecanoyl-sn-glycerol 3-phosphate + H+ + Phosphate in the cytosol. Acyl-phosphate:glycerol-3-phosphate acyltransferase (C14:0), encoded by WP_020335866.1.
- 1-tetradecanoyl-sn-glycerol 3-phosphate + Myristoyl-ACP (n-C14:0ACP) -> Acyl carrier protein + 1,2-ditetradecanoyl-sn-glycerol 3-phosphate in the cytosol. 1-tetradecanoyl-sn-glycerol 3-phosphate O-acyltransferase (n-C14:0) (EC 2.3.1.51), encoded by WP_014233066.1.
- CTP + H+ + 1,2-ditetradecanoyl-sn-glycerol 3-phosphate -> CDP-1,2-ditetradecanoylglycerol + Diphosphate in the cytosol. CDP-diacylglycerol synthetase (n-C14:0) (EC 2.7.7.41), encoded by WP_024373059.1.
- CDP-1,2-ditetradecanoylglycerol + Glycerol 3-phosphate -> CMP + H+ + Phosphatidylglycerophosphate (ditetradecanoyl, n-C14:0) in the cytosol. Phosphatidylglycerol synthase (n-C14:0), encoded by WP_014232394.1.
- H2O + Phosphatidylglycerophosphate (ditetradecanoyl, n-C14:0) -> Phosphatidylglycerol (ditetradecanoyl, n-C14:0) + Phosphate in the cytosol. Phosphatidylglycerol phosphate phosphatase (n-C14:0), encoded by WP_020333702.1 or WP_024372613.1.
- CDP-1,2-ditetradecanoylglycerol + L-Serine -> CMP + H+ + Phosphatidylserine (ditetradecanoyl, n-C14:0) in the cytosol. Phosphatidylserine syntase (n-C14:0), encoded by WP_020334021.1.
- H+ + Phosphatidylserine (ditetradecanoyl, n-C14:0) -> CO2 + Phosphatidylethanolamine (ditetradecanoyl, n-C14:0) in the cytosol. Phosphatidylserine decarboxylase (n-C14:0), encoded by WP_020336190.1.
- H2O + 1,2-ditetradecanoyl-sn-glycerol 3-phosphate -> 1,2-Diacyl-sn-glycerol (ditetradecanoyl, n-C14:0) + Phosphate in the cytosol. Phosphatidate phosphatase (n-C14:0), encoded by WP_024372613.1.
- 1,2-Diacyl-sn-glycerol (ditetradecanoyl, n-C14:0) + ATP -> ADP + H+ + 1,2-ditetradecanoyl-sn-glycerol 3-phosphate in the cytosol. Diacylglycerol kinase (n-C14:0), encoded by WP_014230592.1.
- H2O + Tetradecanoyl-phosphate (n-C14:0) -> 2 H+ + Phosphate + Tetradecanoate (n-C14:0) in the cytosol. Acylphosphatase (C14:0), encoded by WP_014231913.1.
- 2-Acyl-sn-glycero-3-phosphoethanolamine (n-C14:0) + ATP + Tetradecanoate (n-C14:0) -> AMP + Phosphatidylethanolamine (ditetradecanoyl, n-C14:0) + Diphosphate in the cytosol. 2-acyl-glycerophospho-ethanolamine acyltransferase (n-C14:0), encoded by WP_020336159.1.
- 2-Acyl-sn-glycero-3-phosphoglycerol (n-C14:0) + ATP + Tetradecanoate (n-C14:0) -> AMP + Phosphatidylglycerol (ditetradecanoyl, n-C14:0) + Diphosphate in the cytosol. 2-acyl-glycerophospho-glycerol acyltransferase (n-C14:0), encoded by WP_020336159.1.
- H+ + Phosphate + Cis-tetradec-7-enoyl-[acyl-carrier protein] (n-C14:1) -> Acyl carrier protein + Tetradecanoyl-phosphate (n-C14:1) in the cytosol. Acyl-(acyl carrier protein):phosphate acyltransferase (C14:1), encoded by WP_020335644.1 or (WP_004406112.1 and WP_020335644.1).
- Glycerol 3-phosphate + Tetradecanoyl-phosphate (n-C14:1) -> 1-tetradec-7-enoyl-sn-glycerol 3-phosphate + H+ + Phosphate in the cytosol. Acyl-phosphate:glycerol-3-phosphate acyltransferase (C14:1), encoded by WP_020335866.1.
- 1-tetradec-7-enoyl-sn-glycerol 3-phosphate + Cis-tetradec-7-enoyl-[acyl-carrier protein] (n-C14:1) -> Acyl carrier protein + 1,2-ditetradec-7-enoyl-sn-glycerol 3-phosphate in the cytosol. 1-tetradec-7-enoyl-sn-glycerol 3-phosphate O-acyltransferase (n-C14:1) (EC 2.3.1.51), encoded by WP_014233066.1.
- CTP + H+ + 1,2-ditetradec-7-enoyl-sn-glycerol 3-phosphate -> CDP-1,2-ditetradec-7-enoylglycerol + Diphosphate in the cytosol. CDP-diacylglycerol synthetase (n-C14:1) (EC 2.7.7.41), encoded by WP_024373059.1.
- CDP-1,2-ditetradec-7-enoylglycerol + Glycerol 3-phosphate -> CMP + H+ + Phosphatidylglycerophosphate (ditetradec-7-enoyl, n-C14:1) in the cytosol. Phosphatidylglycerol synthase (n-C14:1), encoded by WP_014232394.1.
- H2O + Phosphatidylglycerophosphate (ditetradec-7-enoyl, n-C14:1) -> Phosphatidylglycerol (ditetradec-7-enoyl, n-C14:1) + Phosphate in the cytosol. Phosphatidylglycerol phosphate phosphatase (n-C14:1), encoded by WP_020333702.1 or WP_024372613.1.
- CDP-1,2-ditetradec-7-enoylglycerol + L-Serine -> CMP + H+ + Phosphatidylserine (ditetradec-7-enoyl, n-C14:1) in the cytosol. Phosphatidylserine syntase (n-C14:1), encoded by WP_020334021.1.
- H+ + Phosphatidylserine (ditetradec-7-enoyl, n-C14:1) -> CO2 + Phosphatidylethanolamine (ditetradec-7-enoyl, n-C14:1) in the cytosol. Phosphatidylserine decarboxylase (n-C14:1), encoded by WP_020336190.1.
- H2O + 1,2-ditetradec-7-enoyl-sn-glycerol 3-phosphate -> 1,2-Diacyl-sn-glycerol (ditetradec-7-enoyl, n-C14:1) + Phosphate in the cytosol. Phosphatidate phosphatase (n-C14:1), encoded by WP_024372613.1.
- 1,2-Diacyl-sn-glycerol (ditetradec-7-enoyl, n-C14:1) + ATP -> ADP + H+ + 1,2-ditetradec-7-enoyl-sn-glycerol 3-phosphate in the cytosol. Diacylglycerol kinase (n-C14:1), encoded by WP_014230592.1.
- H2O + Tetradecanoyl-phosphate (n-C14:1) -> 2 H+ + Phosphate + Tetradecenoate (n-C14:1) in the cytosol. Acylphosphatase (C14:1), encoded by WP_014231913.1.
- 2-Acyl-sn-glycero-3-phosphoethanolamine (n-C14:1) + ATP + Tetradecenoate (n-C14:1) -> AMP + Phosphatidylethanolamine (ditetradec-7-enoyl, n-C14:1) + Diphosphate in the cytosol. 2-acyl-glycerophospho-ethanolamine acyltransferase (n-C14:1), encoded by WP_020336159.1.
- 2-Acyl-sn-glycero-3-phosphoglycerol (n-C14:1) + ATP + Tetradecenoate (n-C14:1) -> AMP + Phosphatidylglycerol (ditetradec-7-enoyl, n-C14:1) + Diphosphate in the cytosol. 2-acyl-glycerophospho-glycerol acyltransferase (n-C14:1), encoded by WP_020336159.1.
- H+ + Palmitoyl-ACP (n-C16:0ACP) + Phosphate -> Acyl carrier protein + Hexadecanoyl-phosphate (n-C16:0) in the cytosol. Acyl-(acyl carrier protein):phosphate acyltransferase (C16:0), encoded by WP_020335644.1 or (WP_004406112.1 and WP_020335644.1).
- Glycerol 3-phosphate + Hexadecanoyl-phosphate (n-C16:0) -> 1-hexadecanoyl-sn-glycerol 3-phosphate + H+ + Phosphate in the cytosol. Acyl-phosphate:glycerol-3-phosphate acyltransferase (C16:0), encoded by WP_020335866.1.
- 1-hexadecanoyl-sn-glycerol 3-phosphate + Palmitoyl-ACP (n-C16:0ACP) -> Acyl carrier protein + 1,2-dihexadecanoyl-sn-glycerol 3-phosphate in the cytosol. 1-hexadecanoyl-sn-glycerol 3-phosphate O-acyltransferase (n-C16:0) (EC 2.3.1.51), encoded by WP_014233066.1.
- CTP + H+ + 1,2-dihexadecanoyl-sn-glycerol 3-phosphate -> CDP-1,2-dihexadecanoylglycerol + Diphosphate in the cytosol. CDP-diacylglycerol synthetase (n-C16:0) (EC 2.7.7.41), encoded by WP_024373059.1.
- CDP-1,2-dihexadecanoylglycerol + Glycerol 3-phosphate -> CMP + H+ + Phosphatidylglycerophosphate (dihexadecanoyl, n-C16:0) in the cytosol. Phosphatidylglycerol synthase (n-C16:0) (EC 2.7.8.5), encoded by WP_014232394.1.
- H2O + Phosphatidylglycerophosphate (dihexadecanoyl, n-C16:0) -> Phosphatidylglycerol (dihexadecanoyl, n-C16:0) + Phosphate in the cytosol. Phosphatidylglycerol phosphate phosphatase (n-C16:0) (EC 3.1.3.27), encoded by WP_020333702.1 or WP_024372613.1.
- CDP-1,2-dihexadecanoylglycerol + L-Serine -> CMP + H+ + Phosphatidylserine (dihexadecanoyl, n-C16:0) in the cytosol. Phosphatidylserine syntase (n-C16:0) (EC 2.7.8.8), encoded by WP_020334021.1.
- H+ + Phosphatidylserine (dihexadecanoyl, n-C16:0) -> CO2 + Phosphatidylethanolamine (dihexadecanoyl, n-C16:0) in the cytosol. Phosphatidylserine decarboxylase (n-C16:0) (EC 4.1.1.65), encoded by WP_020336190.1.
- H2O + 1,2-dihexadecanoyl-sn-glycerol 3-phosphate -> 1,2-Diacyl-sn-glycerol (dihexadecanoyl, n-C16:0) + Phosphate in the cytosol. Phosphatidate phosphatase (n-C16:0) (EC 3.1.3.4), encoded by WP_024372613.1.
- 1,2-Diacyl-sn-glycerol (dihexadecanoyl, n-C16:0) + ATP -> ADP + H+ + 1,2-dihexadecanoyl-sn-glycerol 3-phosphate in the cytosol. Diacylglycerol kinase (n-C16:0) (EC 2.7.1.107), encoded by WP_014230592.1.
- H2O + Hexadecanoyl-phosphate (n-C16:0) -> 2 H+ + Hexadecanoate (n-C16:0) + Phosphate in the cytosol. Acylphosphatase (C16:0), encoded by WP_014231913.1.
- 2-Acyl-sn-glycero-3-phosphoethanolamine (n-C16:0) + ATP + Hexadecanoate (n-C16:0) -> AMP + Phosphatidylethanolamine (dihexadecanoyl, n-C16:0) + Diphosphate in the cytosol. 2-acyl-glycerophospho-ethanolamine acyltransferase (n-C16:0) (EC 2.3.1.40), encoded by WP_020336159.1.
- 2-Acyl-sn-glycero-3-phosphoglycerol (n-C16:0) + ATP + Hexadecanoate (n-C16:0) -> AMP + Phosphatidylglycerol (dihexadecanoyl, n-C16:0) + Diphosphate in the cytosol. 2-acyl-glycerophospho-glycerol acyltransferase (n-C16:0), encoded by WP_020336159.1.
- H+ + Cis-hexadec-9-enoyl-[acyl-carrier protein] (n-C16:1) + Phosphate -> Acyl carrier protein + Hexadecanoyl-phosphate (n-C16:1) in the cytosol. Acyl-(acyl carrier protein):phosphate acyltransferase (C16:1), encoded by WP_020335644.1 or (WP_004406112.1 and WP_020335644.1).
- Glycerol 3-phosphate + Hexadecanoyl-phosphate (n-C16:1) -> 1-hexadec-9-enoyl-sn-glycerol 3-phosphate + H+ + Phosphate in the cytosol. Acyl-phosphate:glycerol-3-phosphate acyltransferase (C16:1), encoded by WP_020335866.1.
- 1-hexadec-9-enoyl-sn-glycerol 3-phosphate + Cis-hexadec-9-enoyl-[acyl-carrier protein] (n-C16:1) -> Acyl carrier protein + 1,2-dihexadec-9-enoyl-sn-glycerol 3-phosphate in the cytosol. 1-hexadec-7-enoyl-sn-glycerol 3-phosphate O-acyltransferase (n-C16:1) (EC 2.3.1.51), encoded by WP_014233066.1.
- CTP + H+ + 1,2-dihexadec-9-enoyl-sn-glycerol 3-phosphate -> CDP-1,2-dihexadec-9-enoylglycerol + Diphosphate in the cytosol. CDP-diacylglycerol synthetase (n-C16:1) (EC 2.7.7.41), encoded by WP_024373059.1.
- CDP-1,2-dihexadec-9-enoylglycerol + Glycerol 3-phosphate -> CMP + H+ + Phosphatidylglycerophosphate (dihexadec-9-enoyl, n-C16:1) in the cytosol. Phosphatidylglycerol synthase (n-C16:1) (EC 2.7.8.5), encoded by WP_014232394.1.
- H2O + Phosphatidylglycerophosphate (dihexadec-9-enoyl, n-C16:1) -> Phosphatidylglycerol (dihexadec-9-enoyl, n-C16:1) + Phosphate in the cytosol. Phosphatidylglycerol phosphate phosphatase (n-C16:1) (EC 3.1.3.27), encoded by WP_020333702.1 or WP_024372613.1.
- CDP-1,2-dihexadec-9-enoylglycerol + L-Serine -> CMP + H+ + Phosphatidylserine (dihexadec-9-enoyl, n-C16:1) in the cytosol. Phosphatidylserine syntase (n-C16:1) (EC 2.7.8.8), encoded by WP_020334021.1.
- H+ + Phosphatidylserine (dihexadec-9-enoyl, n-C16:1) -> CO2 + Phosphatidylethanolamine (dihexadec-9enoyl, n-C16:1) in the cytosol. Phosphatidylserine decarboxylase (n-C16:1) (EC 4.1.1.65), encoded by WP_020336190.1.
- H2O + 1,2-dihexadec-9-enoyl-sn-glycerol 3-phosphate -> 1,2-Diacyl-sn-glycerol (dihexadec-9-enoyl, n-C16:1) + Phosphate in the cytosol. Phosphatidate phosphatase (n-C16:1), encoded by WP_024372613.1.
- 1,2-Diacyl-sn-glycerol (dihexadec-9-enoyl, n-C16:1) + ATP -> ADP + H+ + 1,2-dihexadec-9-enoyl-sn-glycerol 3-phosphate in the cytosol. Diacylglycerol kinase (n-C16:1), encoded by WP_014230592.1.
- H2O + Hexadecanoyl-phosphate (n-C16:1) -> 2 H+ + Hexadecenoate (n-C16:1) + Phosphate in the cytosol. Acylphosphatase (C16:1), encoded by WP_014231913.1.
- 2-Acyl-sn-glycero-3-phosphoethanolamine (n-C16:1) + ATP + Hexadecenoate (n-C16:1) -> AMP + Phosphatidylethanolamine (dihexadec-9enoyl, n-C16:1) + Diphosphate in the cytosol. 2-acyl-glycerophospho-ethanolamine acyltransferase (n-C16:1), encoded by WP_020336159.1.
- 2-Acyl-sn-glycero-3-phosphoglycerol (n-C16:1) + ATP + Hexadecenoate (n-C16:1) -> AMP + Phosphatidylglycerol (dihexadec-9-enoyl, n-C16:1) + Diphosphate in the cytosol. 2-acyl-glycerophospho-glycerol acyltransferase (n-C16:1), encoded by WP_020336159.1.
- H+ + Octadecanoyl-ACP (n-C18:0ACP) + Phosphate -> Acyl carrier protein + Octadecanoyl-phosphate (n-C18:0) in the cytosol. Acyl-(acyl carrier protein):phosphate acyltransferase (C18:0), encoded by WP_020335644.1 or (WP_004406112.1 and WP_020335644.1).
- Glycerol 3-phosphate + Octadecanoyl-phosphate (n-C18:0) -> 1-octadecanoyl-sn-glycerol 3-phosphate + H+ + Phosphate in the cytosol. Acyl-phosphate:glycerol-3-phosphate acyltransferase (C18:0), encoded by WP_020335866.1.
- 1-octadecanoyl-sn-glycerol 3-phosphate + Octadecanoyl-ACP (n-C18:0ACP) -> Acyl carrier protein + 1,2-dioctadecanoyl-sn-glycerol 3-phosphate in the cytosol. 1-octadecanoyl-sn-glycerol 3-phosphate O-acyltransferase (n-C18:0) (EC 2.3.1.51), encoded by WP_014233066.1.
- CTP + H+ + 1,2-dioctadecanoyl-sn-glycerol 3-phosphate -> CDP-1,2-dioctadecanoylglycerol + Diphosphate in the cytosol. CDP-diacylglycerol synthetase (n-C18:0) (EC 2.7.7.41), encoded by WP_024373059.1.
- CDP-1,2-dioctadecanoylglycerol + Glycerol 3-phosphate -> CMP + H+ + Phosphatidylglycerophosphate (dioctadecanoyl, n-C18:0) in the cytosol. Phosphatidylglycerol synthase (n-C18:0) (EC 2.7.8.5), encoded by WP_014232394.1.
- H2O + Phosphatidylglycerophosphate (dioctadecanoyl, n-C18:0) -> Phosphatidylglycerol (dioctadecanoyl, n-C18:0) + Phosphate in the cytosol. Phosphatidylglycerol phosphate phosphatase (n-C18:0) (EC 3.1.3.27), encoded by WP_020333702.1 or WP_024372613.1.
- CDP-1,2-dioctadecanoylglycerol + L-Serine -> CMP + H+ + Phosphatidylserine (dioctadecanoyl, n-C18:0) in the cytosol. Phosphatidylserine syntase (n-C18:0) (EC 2.7.8.8), encoded by WP_020334021.1.
- H+ + Phosphatidylserine (dioctadecanoyl, n-C18:0) -> CO2 + Phosphatidylethanolamine (dioctadecanoyl, n-C18:0) in the cytosol. Phosphatidylserine decarboxylase (n-C18:0) (EC 4.1.1.65), encoded by WP_020336190.1.
- H2O + 1,2-dioctadecanoyl-sn-glycerol 3-phosphate -> 1,2-Diacyl-sn-glycerol (dioctadecanoyl, n-C18:0) + Phosphate in the cytosol. Phosphatidate phosphatase (n-C18:0), encoded by WP_024372613.1.
- 1,2-Diacyl-sn-glycerol (dioctadecanoyl, n-C18:0) + ATP -> ADP + H+ + 1,2-dioctadecanoyl-sn-glycerol 3-phosphate in the cytosol. Diacylglycerol kinase (n-C18:0), encoded by WP_014230592.1.
- H2O + Octadecanoyl-phosphate (n-C18:0) -> 2 H+ + Octadecanoate (n-C18:0) + Phosphate in the cytosol. Acylphosphatase (C18:0), encoded by WP_014231913.1.
- 2-Acyl-sn-glycero-3-phosphoethanolamine (n-C18:0) + ATP + Octadecanoate (n-C18:0) -> AMP + Phosphatidylethanolamine (dioctadecanoyl, n-C18:0) + Diphosphate in the cytosol. 2-acyl-glycerophospho-ethanolamine acyltransferase (n-C18:0) (EC 2.3.1.40), encoded by WP_020336159.1.
- 2-Acyl-sn-glycero-3-phosphoglycerol (n-C18:0) + ATP + Octadecanoate (n-C18:0) -> AMP + Phosphatidylglycerol (dioctadecanoyl, n-C18:0) + Diphosphate in the cytosol. 2-acyl-glycerophospho-glycerol acyltransferase (n-C18:0), encoded by WP_020336159.1.
- H+ + Cis-octadec-11-enoyl-[acyl-carrier protein] (n-C18:1) + Phosphate -> Acyl carrier protein + Octadecanoyl-phosphate (n-C18:1) in the cytosol. Acyl-(acyl carrier protein):phosphate acyltransferase (C18:1), encoded by WP_020335644.1 or (WP_004406112.1 and WP_020335644.1).
- Glycerol 3-phosphate + Octadecanoyl-phosphate (n-C18:1) -> 1-octadec-11-enoyl-sn-glycerol 3-phosphate + H+ + Phosphate in the cytosol. Acyl-phosphate:glycerol-3-phosphate acyltransferase (C18:1), encoded by WP_020335866.1.
- 1-octadec-11-enoyl-sn-glycerol 3-phosphate + Cis-octadec-11-enoyl-[acyl-carrier protein] (n-C18:1) -> Acyl carrier protein + 1,2-dioctadec-11-enoyl-sn-glycerol 3-phosphate in the cytosol. 1-octadec-7-enoyl-sn-glycerol 3-phosphate O-acyltransferase (n-C18:1) (EC 2.3.1.51), encoded by WP_014233066.1.
- CTP + H+ + 1,2-dioctadec-11-enoyl-sn-glycerol 3-phosphate -> CDP-1,2-dioctadec-11-enoylglycerol + Diphosphate in the cytosol. CDP-diacylglycerol synthetase (n-C18:1) (EC 2.7.7.41), encoded by WP_024373059.1.
- CDP-1,2-dioctadec-11-enoylglycerol + Glycerol 3-phosphate -> CMP + H+ + Phosphatidylglycerophosphate (dioctadec-11-enoyl, n-C18:1) in the cytosol. Phosphatidylglycerol synthase (n-C18:1) (EC 2.7.8.5), encoded by WP_014232394.1.
- H2O + Phosphatidylglycerophosphate (dioctadec-11-enoyl, n-C18:1) -> Phosphatidylglycerol (dioctadec-11-enoyl, n-C18:1) + Phosphate in the cytosol. Phosphatidylglycerol phosphate phosphatase (n-C18:1) (EC 3.1.3.27), encoded by WP_020333702.1 or WP_024372613.1.
- CDP-1,2-dioctadec-11-enoylglycerol + L-Serine -> CMP + H+ + Phosphatidylserine (dioctadec-11-enoyl, n-C18:1) in the cytosol. Phosphatidylserine syntase (n-C18:1) (EC 2.7.8.8), encoded by WP_020334021.1.
- H+ + Phosphatidylserine (dioctadec-11-enoyl, n-C18:1) -> CO2 + Phosphatidylethanolamine (dioctadec-11-enoyl, n-C18:1) in the cytosol. Phosphatidylserine decarboxylase (n-C18:1) (EC 4.1.1.65), encoded by WP_020336190.1.
- H2O + 1,2-dioctadec-11-enoyl-sn-glycerol 3-phosphate -> 1,2-Diacyl-sn-glycerol (dioctadec-11-enoyl, n-C18:1) + Phosphate in the cytosol. Phosphatidate phosphatase (n-C18:1), encoded by WP_024372613.1.
- 1,2-Diacyl-sn-glycerol (dioctadec-11-enoyl, n-C18:1) + ATP -> ADP + H+ + 1,2-dioctadec-11-enoyl-sn-glycerol 3-phosphate in the cytosol. Diacylglycerol kinase (n-C18:1), encoded by WP_014230592.1.
- H2O + Octadecanoyl-phosphate (n-C18:1) -> 2 H+ + Octadecenoate (n-C18:1) + Phosphate in the cytosol. Acylphosphatase (C18:1), encoded by WP_014231913.1.
- 2-Acyl-sn-glycero-3-phosphoethanolamine (n-C18:1) + ATP + Octadecenoate (n-C18:1) -> AMP + Phosphatidylethanolamine (dioctadec-11-enoyl, n-C18:1) + Diphosphate in the cytosol. 2-acyl-glycerophospho-ethanolamine acyltransferase (n-C18:1), encoded by WP_020336159.1.
- 2-Acyl-sn-glycero-3-phosphoglycerol (n-C18:1) + ATP + Octadecenoate (n-C18:1) -> AMP + Phosphatidylglycerol (dioctadec-11-enoyl, n-C18:1) + Diphosphate in the cytosol. 2-acyl-glycerophospho-glycerol acyltransferase (n-C18:1), encoded by WP_020336159.1.